One subsystem of AGORA2 Ralstonia insidiosa FC1138, a genome-scale metabolic model of Ralstonia insidiosa FC1138, version 2.01: 17 reactions and 20 genes.

1. Methyltransferase, EC 2.1.1.-
   5 Methyltetrahydropteroyltri L glutamate + S-Adenosyl-L-homocysteine + H+ <-> S-Adenosyl-L-methionine + Tetrahydropteroyltri L glutamate  (cytosol)
   Genes: ACS15_RS20290 or ACS15_RS22115

2. Adenosylhomocysteinase, EC 3.3.1.1
   S-Adenosyl-L-homocysteine + H2O <-> Adenosine + L-homocysteine  (cytosol)
   Genes: ACS15_RS18060

3. O-Acetyl-L-homoserine acetate-lyase, EC 2.5.1.49
   O-Acetyl-L-homoserine + Reduced thioredoxin + thiosulfate(2-) <-> Acetate + H+ + L-homocysteine + Sulfite + Oxidized thioredoxin  (cytosol)
   Genes: ACS15_RS27000 or ACS15_RS25195 or ACS15_RS07040

4. 5-MethyltetrahydrofolateL-homocysteine S-methyltransferase, EC 2.1.1.13
   5-Methyltetrahydrofolate + L-homocysteine <-> H+ + L-methionine + 5,6,7,8-Tetrahydrofolate  (cytosol)
   Genes: ACS15_RS01040 or ACS15_RS01050

5. Methionine Adenosyltransferase, EC 2.5.1.6
   ATP + H2O + L-methionine -> S-Adenosyl-L-methionine + phosphate + Diphosphate  (cytosol)
   Genes: ACS15_RS00235

6. L-methionine-S-oxide reductase, reversible, EC 1.8.4.13, 1.8.4.14
   L-Methionine Sulfoxide + Reduced thioredoxin <-> H2O + L-methionine + Oxidized thioredoxin  (cytosol)
   Genes: ACS15_RS04160

7. 5 methyltetrahydropteroyltriglutamate homocysteine S methyltransferase, EC 2.1.1.14
   5 Methyltetrahydropteroyltri L glutamate + L-homocysteine -> L-methionine + Tetrahydropteroyltri L glutamate  (cytosol)
   Genes: ACS15_RS20290 or ACS15_RS22115

8. S-adenosylhomocysteine nucleosidase reversible, EC 3.2.2.9
   S-Adenosyl-L-homocysteine + H2O <-> Adenine + S-Ribosyl-L-homocysteine  (cytosol)
   Genes: ACS15_RS26355 and ACS15_RS26355

9. cystathionine b-lyase, EC 4.4.1.8
   L-cystathionine + H2O -> L-homocysteine + Ammonium + Pyruvate  (cytosol)
   Genes: ACS15_RS20120 or ACS15_RS23040 or ACS15_RS07485

10. homoserine O-trans-acetylase, EC 2.3.1.31
   Acetyl-CoA + L-homoserine <-> O-Acetyl-L-homoserine + CoA  (cytosol)
   Genes: ACS15_RS18415

11. O-acetylhomoserine (thiol)-lyase, EC 2.5.1.49
   O-Acetyl-L-homoserine + Hydrogen sulfide -> Acetate + H+ + L-homocysteine  (cytosol)
   Genes: ACS15_RS07040 or ACS15_RS25195 or ACS15_RS27000

12. RE3009C
   Phosphoadenosine phosphosulfate + Reduced thioredoxin -> 2 H+ + adenosine 3,5-bismonophosphate(4-) + Sulfite + Oxidized thioredoxin  (cytosol)
   Genes: ACS15_RS12650 and ACS15_RS12650

13. Serine acetyltransferase (EC 2.3.1.30)
   Acetyl-CoA + L-serine -> O-Acetyl-L-serine + CoA  (cytosol)
   Genes: ACS15_RS10565 or ACS15_RS23570

14. cysteine synthase, EC 2.5.1.47
   O-Acetyl-L-serine + Hydrogen sulfide -> Acetate + L-cysteine + H+  (cytosol)
   Genes: ACS15_RS11785

15. Cysteine Desulfhydrase, EC 4.4.1.1
   L-cysteine + H2O -> Hydrogen sulfide + Ammonium + Pyruvate  (cytosol)
   Genes: ACS15_RS20120 or ACS15_RS23040 or ACS15_RS07485

16. O-succinylhomoserine lyase (H2S), irreversible, EC 4.2.99.9
   Hydrogen sulfide + O-Succinyl-L-homoserine -> H+ + L-homocysteine + Succinate  (cytosol)
   Genes: ACS15_RS27000 or ACS15_RS25195 or ACS15_RS07040

17. L-Serine Ammonia-Lyase Ec:4.3.1.17
   L-serine -> Ammonium + Pyruvate  (cytosol)
   Genes: ACS15_RS17080 and ACS15_RS17080

Genes: ACS15_RS20290, ACS15_RS22115, ACS15_RS18060, ACS15_RS26355, ACS15_RS07040, ACS15_RS25195, ACS15_RS27000, ACS15_RS20120, ACS15_RS23040, ACS15_RS07485, ACS15_RS11785, ACS15_RS18415, ACS15_RS00235, ACS15_RS04160, ACS15_RS01040, ACS15_RS01050, ACS15_RS12650, ACS15_RS10565, ACS15_RS23570, ACS15_RS17080

Subsystem: Methionine and cysteine metabolism